A KEGG organism pathway
Organism: Blautia sp. SC05B48 (Prokaryotes > Bacteria > Clostridia > Blautia)
Derived from the reference map by orthology, which does not show that the pathway is active here.

Reactions
  L-Glutamate => L-Glutamyl 5-phosphate. ATP + L-Glutamate <=> ADP + L-Glutamyl 5-phosphate (R00239, EC 2.7.2.11). Catalysed by glutamate 5-kinase: proB (EYS05_14910).
  L-Glutamyl 5-phosphate => L-Glutamate 5-semialdehyde. L-Glutamate 5-semialdehyde + Orthophosphate + NADP+ <=> L-Glutamyl 5-phosphate + NADPH + H+ (R03313, EC 1.2.1.41). Catalysed by glutamate-5-semialdehyde dehydrogenase: EYS05_14925.

Name of this pathway: Carbapenem biosynthesis - Blautia sp. SC05B48
KEGG pathway blab00332
Class: Metabolism > Biosynthesis of other secondary metabolites
